L-valine biosynthesis in Frischella perrara

Class: Amino-acid biosynthesis. Proteins placed by automatic annotation (unreviewed entries).

Sub-pathway: L-valine from pyruvate
Step 1 of 4: acetolactate synthase (EC 2.2.1.6). Genes: FPB0191_00758 (A0A0A7S162), FPB0191_00757 (A0A0A7S5P3), FPB0191_01700 (A0A0A7S8C4)
  2 pyruvate + H(+) = (2S)-2-acetolactate + CO2 [RHEA:25249]
Step 2 of 4: ketol-acid reductoisomerase (NADP(+)) (EC 1.1.1.86); ketol-acid reductoisomerase [NAD(P)(+)] (EC 1.1.1.383). Genes: ilvC (FPB0191_01376, A0A0A7S0V0)
  (2R)-2,3-dihydroxy-3-methylbutanoate + NADP(+) = (2S)-2-acetolactate + NADPH + H(+) [RHEA:22068]
  (2R,3R)-2,3-dihydroxy-3-methylpentanoate + NADP(+) = (S)-2-ethyl-2-hydroxy-3-oxobutanoate + NADPH + H(+) [RHEA:13493]
Step 3 of 4: dihydroxy-acid dehydratase (EC 4.2.1.9). Genes: ilvD (FPB0191_01697, A0A0A7S243)
  (2R)-2,3-dihydroxy-3-methylbutanoate = 3-methyl-2-oxobutanoate + H2O [RHEA:24809]
  (2R,3R)-2,3-dihydroxy-3-methylpentanoate = (S)-3-methyl-2-oxopentanoate + H2O [RHEA:27694]
Step 4 of 4: branched-chain-amino-acid transaminase (EC 2.6.1.42). Genes: ilvE (FPB0191_01698, A0A0A7S1X4)
  L-leucine + 2-oxoglutarate = 4-methyl-2-oxopentanoate + L-glutamate [RHEA:18321]
  L-valine + 2-oxoglutarate = 3-methyl-2-oxobutanoate + L-glutamate [RHEA:24813]
  L-isoleucine + 2-oxoglutarate = (S)-3-methyl-2-oxopentanoate + L-glutamate [RHEA:24801]
